Organism: Saccharum spontaneum
Source: MapMan bin assignment (PLAZA 5.0)

Genes assigned to this bin (5):
Sspon.08G0005150-1A Sspon.08G0005150-2P Sspon.08G0005150-3P Sspon.08G0005150-3D Sspon.08G0005150-2C

MapMan bin: Vesicle trafficking > endocytic trafficking > ESCRT-mediated sorting > ESCRT-III complex > associated component VPS46/CHMP1
Identifier: 22.4.1.3.5
Parent bin: Vesicle trafficking > endocytic trafficking > ESCRT-mediated sorting > ESCRT-III complex
